Heme O biosynthesis in Ilyomonas limi

Class: Porphyrin-containing compound metabolism. Proteins placed by automatic annotation (unreviewed entries).

Sub-pathway: heme O from protoheme
Step 1 of 1: heme o synthase (EC 2.5.1.141). Genes: cyoE (FC093_02840, A0A4U3LDC5)
  heme b + (2E,6E)-farnesyl diphosphate + H2O = Fe(II)-heme o + diphosphate [RHEA:28070]
